XMP biosynthesis via de novo pathway in Micromonospora yangpuensis

Class: Purine metabolism. Proteins placed by automatic annotation (unreviewed entries).

Sub-pathway: XMP from IMP
Step 1 of 1: IMP dehydrogenase (EC 1.1.1.205). Genes: guaB (GA0070617_5098, A0A1C6VB18)
  IMP + NAD(+) + H2O = XMP + NADH + H(+) [RHEA:11708]
